One subsystem of AGORA2 Dorea formicigenerans ERR1203975, a genome-scale metabolic model of Dorea formicigenerans ERR1203975, version 2.01: 26 reactions and 14 genes.

reaction | equation | compartment | EC | gene rule | PMID
Cobinamide adenyltransferase | ATP + Cobinamide + H+ <=> Adenosyl cobinamide + triphosphate(5-) | cytosol | 2.5.1.17 | ERR1203975.contigs.RAST.CDS.1155 | -
Adenosyl cobinamide kinase | Adenosyl cobinamide + ATP => Adenosyl cobinamide phosphate + ADP + H+ | cytosol | 2.7.1.156 | ERR1203975.contigs.RAST.CDS.2122 | -
Adenosyl cobinamide phosphate guanyltransferase | Adenosyl cobinamide phosphate + GTP + H+ => Adenosine-GDP-cobinamide + Diphosphate | cytosol | 2.7.1.156 | ERR1203975.contigs.RAST.CDS.2122 | -
Adenosylcobalamin 5-phosphate synthase | Adenosine-GDP-cobinamide + N1-(alpha-D-ribosyl)-5,6-dimethylbenzimidazole => Adenosylcobalamin + GMP + H+ | cytosol | 3.1.3.73 | ERR1203975.contigs.RAST.CDS.2123 | -
Adenosyl cobinamide kinase (GTP) | Adenosyl cobinamide + GTP => Adenosyl cobinamide phosphate + GDP + H+ | cytosol | 2.7.1.156 | ERR1203975.contigs.RAST.CDS.2122 | -
precorrin-8X methylmutase | cobalt-precorrin 8 <=> Cobyrinate | cytosol | 5.4.1.2 | ERR1203975.contigs.RAST.CDS.2129 | -
Oxygen Independent coproporphyrinogen-III oxidase | 2 S-Adenosyl-L-methionine + Coproporphyrinogen III => 2 CO2 + 2 5-Deoxyadenosine + 2 L-methionine + Protoporphyrinogen IX | cytosol | 1.3.99.22 | - | -
protoporphyrinogen oxidase (anaerobic) | 3 Fumarate + Protoporphyrinogen IX => Protoporphyrin + 3 Succinate | cytosol | 1.3.3.4 | - | -
cob(I)yrinic acid a,c-diamide adenosyltransferase | ATP + Cob(I)yrinate a,c diamide + H+ => Adenosyl cobyrinate diamide + triphosphate(5-) | cytosol | 2.5.1.17 | ERR1203975.contigs.RAST.CDS.1155 | -
adenosylcobyric acid synthase (glutamine-hydrolysing) | Adenosyl cobyrinate diamide + 4 ATP + 4 L-glutamine + 4 H2O => adenosyl-cobyric acid + 4 ADP + 4 L-glutamate + 4 H+ + 4 phosphate | cytosol | 6.3.5.10 | ERR1203975.contigs.RAST.CDS.2128 | -
adenosylcobinamide-phosphate synthase | adenosyl-cobyric acid + 1-Aminopropan-2-ol + ATP => Adenosyl cobinamide + ADP + H+ + phosphate | cytosol | 6.3.1.10 | ERR1203975.contigs.RAST.CDS.2126 | -
adenosylcobinamide-phosphate synthase | adenosyl-cobyric acid + D-1-Aminopropan-2-ol O-phosphate + ATP => Adenosyl cobinamide phosphate + ADP + H+ + phosphate | cytosol | 6.3.1.10 | ERR1203975.contigs.RAST.CDS.2126 | -
precorrin-3B C17-methyltransferase | S-Adenosyl-L-methionine + Precorrin 3B => S-Adenosyl-L-homocysteine + 3 H+ + Precorrin 4 | cytosol | 2.1.1.131 | ERR1203975.contigs.RAST.CDS.2118 | -
S adenosyl L methionine precorrin 1 C methyltransferase | S-Adenosyl-L-methionine + Precorrin 1 <=> S-Adenosyl-L-homocysteine + dihydrosirohydrochlorin | cytosol | - | ERR1203975.contigs.RAST.CDS.1377 | -
S adenosyl L methionine uroporphyrinogen III C methyltransferase | S-Adenosyl-L-methionine + Uroporphyrinogen III <=> S-Adenosyl-L-homocysteine + H+ + Precorrin 1 | cytosol | - | ERR1203975.contigs.RAST.CDS.1377 | -
precorrin-2 C20-methyltransferase | S-Adenosyl-L-methionine + dihydrosirohydrochlorin => S-Adenosyl-L-homocysteine + H+ + Precorrin 3 A | cytosol | 2.1.1.130 | ERR1203975.contigs.RAST.CDS.1242 | -
sirohydrochlorin dehydrogenase (NAD) | dihydrosirohydrochlorin + NAD+ => H+ + NADH + sirohydrochlorin | cytosol | 1.3.1.76, 2.1.1.107 | - | -
sirohydrochlorin cobaltochelatase, irreversible | Co2+ + sirohydrochlorin => cobalt-precorrin 2 + H+ | cytosol | 4.99.1.3 | ERR1203975.contigs.RAST.CDS.2257 or ERR1203975.contigs.RAST.CDS.2256 | -
precorrin-2 C20-methyltransferase | S-Adenosyl-L-methionine + cobalt-precorrin 2 => S-Adenosyl-L-homocysteine + cobalt-precorrin 3 + H+ | cytosol | 2.1.1.130 | ERR1203975.contigs.RAST.CDS.1242 | -
precorrin-3B C17-methyltransferase | S-Adenosyl-L-methionine + cobalt-precorrin 3 => S-Adenosyl-L-homocysteine + cobalt-precorrin 4 | cytosol | 2.1.1.131 | ERR1203975.contigs.RAST.CDS.2118 | -
precorrin-4 C11-methyltransferase | S-Adenosyl-L-methionine + cobalt-precorrin 4 => S-Adenosyl-L-homocysteine + cobalt-precorrin 5 + H+ | cytosol | 2.1.1.133 | ERR1203975.contigs.RAST.CDS.2116 | -
sirohydrochlorin ferrochelatase | Fe2+ + sirohydrochlorin => 3 H+ + Siroheme | cytosol | 2.1.1.107, 1.3.1.76, 4.99.1.4 | ERR1203975.contigs.RAST.CDS.2256 | -
precorrin-4 C11-methyltransferase | S-Adenosyl-L-methionine + Precorrin 4 => S-Adenosyl-L-homocysteine + H+ + Precorrin 5 | cytosol | 2.1.1.133 | ERR1203975.contigs.RAST.CDS.2116 | -
precorrin-8X methylmutase | H+ + Precorrin 8 => Hydrogenobyrinate | cytosol | 5.4.1.2 | ERR1203975.contigs.RAST.CDS.2129 | -
alpha-ribazole 5-phosphate phosphatase | N1-(5-Phospho-alpha-D-ribosyl)-5,6-dimethylbenzimidazole + H2O => phosphate + N1-(alpha-D-ribosyl)-5,6-dimethylbenzimidazole | cytosol | 3.1.3.- | ERR1203975.contigs.RAST.CDS.2125 | -
threonine-phosphate decarboxylase | H+ + L-Threonine O-3-phosphate => D-1-Aminopropan-2-ol O-phosphate + CO2 | cytosol | 4.1.1.81 | ERR1203975.contigs.RAST.CDS.2127 | -

Genes: ERR1203975.contigs.RAST.CDS.2122, ERR1203975.contigs.RAST.CDS.2126, ERR1203975.contigs.RAST.CDS.2128, ERR1203975.contigs.RAST.CDS.2123, ERR1203975.contigs.RAST.CDS.1155, ERR1203975.contigs.RAST.CDS.1242, ERR1203975.contigs.RAST.CDS.2118, ERR1203975.contigs.RAST.CDS.2116, ERR1203975.contigs.RAST.CDS.2129, ERR1203975.contigs.RAST.CDS.1377, ERR1203975.contigs.RAST.CDS.2125, ERR1203975.contigs.RAST.CDS.2257, ERR1203975.contigs.RAST.CDS.2256, ERR1203975.contigs.RAST.CDS.2127

Subsystem: Vitamin B12 metabolism